Pyridoxal 5'-phosphate salvage in Duganella fentianensis

Class: Cofactor metabolism. Proteins placed by automatic annotation (unreviewed entries).

Sub-pathway: pyridoxal 5'-phosphate from pyridoxine 5'-phosphate
Step 1 of 1: pyridoxal 5'-phosphate synthase (EC 1.4.3.5). Genes: pdxH (GTP23_01260, A0A845HVV1)
  pyridoxine 5'-phosphate + O2 = pyridoxal 5'-phosphate + H2O2 [RHEA:15149]
  pyridoxamine 5'-phosphate + O2 + H2O = pyridoxal 5'-phosphate + H2O2 + NH4(+) [RHEA:15817]
